Pathway: Lipoic acid metabolism - Corynebacterium striatum
KEGG pathway cstr00785
Organism: Corynebacterium striatum (Prokaryotes > Bacteria > Actinomycetota > Corynebacterium)
Projected from a reference pathway through KEGG orthologs, so not all of it need apply to this organism.
Class: Metabolism > Metabolism of cofactors and vitamins

## Pyruvate oxidation, pyruvate => acetyl-CoA (module M00307, complete in this genome)
Step 1: Pyruvate + Thiamin diphosphate => 2-(alpha-Hydroxyethyl)thiamine diphosphate. Pyruvate + Thiamin diphosphate <=> 2-(alpha-Hydroxyethyl)thiamine diphosphate + CO2 (R00014, EC 1.2.4.1). Catalysed by pyruvate dehydrogenase E1 component: CBE89_04675.
Step 2: 2-(alpha-Hydroxyethyl)thiamine diphosphate + Enzyme N6-(lipoyl)lysine <=> [Dihydrolipoyllysine-residue acetyltransferase] S-acetyldihydrolipoyllysine + Thiamin diphosphate (R03270, EC 1.2.4.1). Catalysed by pyruvate dehydrogenase E1 component: CBE89_04675.
Step 3: [Dihydrolipoyllysine-residue acetyltransferase] S-acetyldihydrolipoyllysine => Acetyl-CoA + Enzyme N6-(dihydrolipoyl)lysine. Acetyl-CoA + Enzyme N6-(dihydrolipoyl)lysine <=> CoA + [Dihydrolipoyllysine-residue acetyltransferase] S-acetyldihydrolipoyllysine (R02569, EC 2.3.1.12). Catalysed by pyruvate dehydrogenase E2 component (dihydrolipoyllysine-residue acetyltransferase): CBE89_04905.
- Alternative to steps 1-3: Pyruvate => Acetyl-CoA. Pyruvate + CoA + NAD+ <=> Acetyl-CoA + CO2 + NADH + H+ (R00209, EC 1.2.1.104). Catalysed by pyruvate dehydrogenase E1 component: CBE89_04675; dihydrolipoyl dehydrogenase: CBE89_12460; pyruvate dehydrogenase E2 component (dihydrolipoyllysine-residue acetyltransferase): CBE89_04905.
Step 4: Enzyme N6-(dihydrolipoyl)lysine <=> Enzyme N6-(lipoyl)lysine. Enzyme N6-(dihydrolipoyl)lysine + NAD+ <=> Enzyme N6-(lipoyl)lysine + NADH + H+ (R07618, EC 1.8.1.4). Catalysed by dihydrolipoyl dehydrogenase: CBE89_12460.

## Glycine cleavage system (module M00621, complete in this genome)
Step 1: Glycine + Lipoylprotein <=> [Protein]-S8-aminomethyldihydrolipoyllysine + CO2 (R03425, EC 1.4.4.2). Catalysed by glycine cleavage system P protein (glycine dehydrogenase): CBE89_04895.
Step 2: [Protein]-S8-aminomethyldihydrolipoyllysine + Tetrahydrofolate <=> Dihydrolipoylprotein + 5,10-Methylenetetrahydrofolate + Ammonia (R04125, EC 2.1.2.10). Catalysed by glycine cleavage system T protein (aminomethyltransferase): CBE89_04890.
Step 3: Dihydrolipoylprotein <=> Lipoylprotein. Dihydrolipoylprotein + NAD+ <=> Lipoylprotein + NADH + H+ (R03815, EC 1.8.1.4). Catalysed by dihydrolipoyl dehydrogenase: CBE89_12460.
Step 4: From the substrate of step 2: Glycine + Tetrahydrofolate => Ammonia + 5,10-Methylenetetrahydrofolate. Glycine + Tetrahydrofolate + NAD+ <=> 5,10-Methylenetetrahydrofolate + Ammonia + CO2 + NADH + H+ (R01221, EC 1.4.1.27). Catalysed by glycine cleavage system P protein (glycine dehydrogenase): CBE89_04895; dihydrolipoyl dehydrogenase: CBE89_12460; glycine cleavage system T protein (aminomethyltransferase): CBE89_04890; glycine cleavage system H protein: CBE89_04885.

## Lipoic acid biosynthesis, plants and bacteria, octanoyl-ACP => dihydrolipoyl-E2/H (module M00881, complete in this genome)
Step 1: Octanoyl-[acp] => [Lipoyl-carrier protein E2]-N6-octanoyl-L-lysine. Reaction R12427. No gene is listed for this step.
Step 2: [Lipoyl-carrier protein E2]-N6-octanoyl-L-lysine => Enzyme N6-(dihydrolipoyl)lysine. [Lipoyl-carrier protein E2]-N6-octanoyl-L-lysine + [Fe-S] cluster scaffold protein carrying a [4Fe-4S]2+ cluster + 2 S-Adenosyl-L-methionine + 2 Reduced [2Fe-2S] ferredoxin + 8 H+ <=> Enzyme N6-(dihydrolipoyl)lysine + [Fe-S] cluster scaffold protein + 2 Hydrogen sulfide + 4 Fe2+ + 2 L-Methionine + 2 5'-Deoxyadenosine + 2 Oxidized [2Fe-2S] ferredoxin (R12423, EC 2.8.1.8). Catalysed by lipoyl synthase: CBE89_04875.
Step 3: From the substrate of step 1: Octanoyl-[acp] => [Glycine cleavage system H]-N6-octanoyl-L-lysine. Reaction R12428. No gene is listed for this step.
Step 4: [Glycine cleavage system H]-N6-octanoyl-L-lysine => Dihydrolipoylprotein. [Glycine cleavage system H]-N6-octanoyl-L-lysine + [Fe-S] cluster scaffold protein carrying a [4Fe-4S]2+ cluster + 2 S-Adenosyl-L-methionine + 2 Reduced [2Fe-2S] ferredoxin + 8 H+ <=> Dihydrolipoylprotein + [Fe-S] cluster scaffold protein + 2 Hydrogen sulfide + 4 Fe2+ + 2 L-Methionine + 2 5'-Deoxyadenosine + 2 Oxidized [2Fe-2S] ferredoxin (R12424, EC 2.8.1.8). Catalysed by lipoyl synthase: CBE89_04875.

## Further reactions
- 2-Oxoglutarate + Thiamin diphosphate => 3-Carboxy-1-hydroxypropyl-ThPP. 2-Oxoglutarate + Thiamin diphosphate <=> 3-Carboxy-1-hydroxypropyl-ThPP + CO2 (R00621, EC 1.2.4.2). Catalysed by multifunctional 2-oxoglutarate metabolism enzyme: CBE89_08550.
- 3-Carboxy-1-hydroxypropyl-ThPP + Enzyme N6-(lipoyl)lysine <=> [Dihydrolipoyllysine-residue succinyltransferase] S-succinyldihydrolipoyllysine + Thiamin diphosphate (R03316, EC 1.2.4.2). Catalysed by multifunctional 2-oxoglutarate metabolism enzyme: CBE89_08550.
- [Dihydrolipoyllysine-residue succinyltransferase] S-succinyldihydrolipoyllysine => Succinyl-CoA + Enzyme N6-(dihydrolipoyl)lysine. Succinyl-CoA + Enzyme N6-(dihydrolipoyl)lysine <=> CoA + [Dihydrolipoyllysine-residue succinyltransferase] S-succinyldihydrolipoyllysine (R02570, EC 2.3.1.61). Catalysed by multifunctional 2-oxoglutarate metabolism enzyme: CBE89_08550.
- (R)-Lipoate => Lipoyl-AMP. ATP + (R)-Lipoate <=> Diphosphate + Lipoyl-AMP (R07770, EC 6.3.1.20). Catalysed by lipoate---protein ligase: CBE89_08775.
- Octanoic acid => [Lipoyl-carrier protein E2]-N6-octanoyl-L-lysine. ATP + Octanoic acid + Lipoyl-carrier protein E2 <=> [Lipoyl-carrier protein E2]-N6-octanoyl-L-lysine + AMP + Diphosphate (R12429, EC 6.3.1.20). Catalysed by lipoate---protein ligase: CBE89_08775.
- (R)-Lipoate => Lipoylprotein. ATP + (R)-Lipoate + Glycine cleavage system H <=> Lipoylprotein + AMP + Diphosphate (R12433, EC 6.3.1.20). Catalysed by lipoate---protein ligase: CBE89_08775.
- Dihydrolipoate => Dihydrolipoyl-AMP. ATP + Dihydrolipoate <=> Dihydrolipoyl-AMP + Diphosphate (R12434). Catalysed by lipoate---protein ligase: CBE89_08775.
- (R)-Lipoate => Enzyme N6-(lipoyl)lysine. ATP + (R)-Lipoate + Lipoyl-carrier protein E2 <=> Enzyme N6-(lipoyl)lysine + AMP + Diphosphate (R12449, EC 6.3.1.20). Catalysed by lipoate---protein ligase: CBE89_08775.

## Other genes on the map
- CBE89_04880: lipoate-protein ligase

## Modules complete in this genome
- Glycine cleavage system (M00621)
- Pyruvate oxidation, pyruvate => acetyl-CoA (M00307)
- Lipoic acid biosynthesis, plants and bacteria, octanoyl-ACP => dihydrolipoyl-E2/H (M00881)
